AGORA2 Bacteroides fluxus YIT 12057: Purine catabolism
Organism: Bacteroides fluxus YIT 12057
9 reactions and 8 genes.

1. 5aizc decarboxylase (5AIZCDC), EC 4.1.1.21
   5-amino-1-(5-phospho-D-ribosyl)imidazole-4-carboxylate + H+ -> 5-amino-1-(5-phospho-D-ribosyl)imidazole + CO2  (cytosol)
   Genes: (unknown gene and g.3281.peg.1690) or g.3281.peg.1690
   MetaNetX MNXR81638

2. 5-Nucleotidase (IMP) (NTD11), EC 3.1.3.5, 3.1.3.99
   H2O + IMP -> Inosine + phosphate  (cytosol)
   Genes: g.3281.peg.2313 or g.3281.peg.1231 or g.3281.peg.2459
   Rhea 27721; KEGG R01126; MetaNetX MNXR102030

3. Purine-Nucleoside Phosphorylase (Inosine) (PUNP5), EC 2.4.2.1, 2.4.2.15
   Inosine + phosphate <-> Hypoxanthine + alpha-D-Ribose 1-phosphate  (cytosol)
   Genes: g.3281.peg.3631 or g.3281.peg.90
   Rhea 27649; KEGG R01863; MetaNetX MNXR103347

4. Purine-Nucleoside Phosphorylase (Deoxyinosine) (PUNP6), EC 2.4.2.1, 2.4.2.4
   Deoxyinosine + phosphate <-> 2-Deoxy-D-ribose 1-phosphate + Hypoxanthine  (cytosol)
   Genes: g.3281.peg.3631 or g.3281.peg.90
   Rhea 27753; KEGG R02748; MetaNetX MNXR103348

5. Purine-Nucleoside Phosphorylase (Deoxyadenosine) (PUNP2), EC 2.4.2.1
   2-deoxyadenosine + phosphate <-> 2-Deoxy-D-ribose 1-phosphate + Adenine  (cytosol)
   Genes: g.3281.peg.3631 or g.3281.peg.90
   Rhea 27745; KEGG R02557; MetaNetX MNXR103344

6. Purine-Nucleoside Phosphorylase (Deoxyguanosine) (PUNP4), EC 2.4.2.1, 2.4.2.4
   Deoxyguanosine + phosphate <-> 2-Deoxy-D-ribose 1-phosphate + Guanine  (cytosol)
   Genes: g.3281.peg.90 or g.3281.peg.3631
   Rhea 27741; KEGG R01969; MetaNetX MNXR103346

7. Purine-Nucleoside Phosphorylase (Guanosine) (PUNP3), EC 2.4.2.1, 2.4.2.15
   Guanosine + phosphate <-> Guanine + alpha-D-Ribose 1-phosphate  (cytosol)
   Genes: g.3281.peg.90 or g.3281.peg.3631
   Rhea 13236; KEGG R02147; MetaNetX MNXR103345

8. Ureidoglycine aminohydrolase (URDGLYAH), EC 3.5.3.26
   H2O + Ureidoglycine <-> Ammonium + (-)-Ureidoglycolate  (cytosol)
   Genes: g.3281.peg.3541
   MetaNetX MNXR84385

9. Xanthine phosphoribosyltransferase, reversible (XPPTr), EC 2.4.2.22, 2.4.2.8
   Diphosphate + Xanthosine 5-phosphate <-> 5-Phospho-alpha-D-ribose 1-diphosphate + Xanthine  (cytosol)
   Genes: g.3281.peg.2027
   MetaNetX MNXR70076